A KEGG organism pathway
Organism: Candidatus Methanosuratincola verstraetei (Prokaryotes > Archaea > Thermoproteota > Methanosuratincola)
The steps and any description are KEGG's general ones. This genome's genes are matched to them by orthology.
Only part of this genome's gene assignments is listed here.

[Reactions]
D-Glucose 1-phosphate => dTDP-glucose. dTTP + D-Glucose 1-phosphate <=> Diphosphate + dTDP-glucose (R02328, EC 2.7.7.24). Catalysed by UDP-N-acetylglucosamine diphosphorylase / glucose-1-phosphate thymidylyltransferase / UDP-N-acetylgalactosamine diphosphorylase / glucosamine-1-phosphate N-acetyltransferase / galactosamine-1-phosphate N-acetyltransferase: glmU (ACO0C9_02970).

The pathway described above: Acarbose and validamycin biosynthesis - Candidatus Methanosuratincola verstraetei
KEGG pathway mvj00525
Class: Metabolism > Biosynthesis of other secondary metabolites
